TRNA-queuosine biosynthesis in Parapusillimonas granuli

Class: tRNA modification. Proteins placed by automatic annotation (unreviewed entries).

Member: preQ1 synthase (EC 1.7.1.13). Genes: queF (H0A72_12680, A0A853G6D5)
  7-aminomethyl-7-carbaguanine + 2 NADP(+) = 7-cyano-7-carbaguanine + 2 NADPH + 3 H(+) [RHEA:13409]
Member: tRNA-guanosine(34) preQ1 transglycosylase (EC 2.4.2.29). Genes: tgt (H0A72_09200, A0A853FU56)
  7-aminomethyl-7-carbaguanine + guanosine(34) in tRNA = 7-aminomethyl-7-carbaguanosine(34) in tRNA + guanine [RHEA:24104]
Member: S-adenosylmethionine:tRNA ribosyltransferase-isomerase (EC 2.4.99.17). Genes: queA (H0A72_09195, A0A853FXZ6)
  7-aminomethyl-7-carbaguanosine(34) in tRNA + S-adenosyl-L-methionine = epoxyqueuosine(34) in tRNA + adenine + L-methionine + 2 H(+) [RHEA:32155]
Member: epoxyqueuosine reductase (EC 1.17.99.6). Genes: queH (H0A72_12750, A0A853G5B9)
  epoxyqueuosine(34) in tRNA + AH2 = queuosine(34) in tRNA + A + H2O [RHEA:32159]
